Organism: Arenimonas terrae. Proteins placed by automatic annotation (unreviewed entries).

Sub-pathway: L-tryptophan from chorismate
Step 1 of 5: anthranilate synthase (EC 4.1.3.27). Genes: trpE (E1B00_07545, A0A5C4RXA2)
  chorismate + L-glutamine = anthranilate + pyruvate + L-glutamate + H(+) [RHEA:21732]
Step 2 of 5: anthranilate phosphoribosyltransferase (EC 2.4.2.18). Genes: trpD (E1B00_07530, A0A5C4RXD4)
  N-(5-phospho-beta-D-ribosyl)anthranilate + diphosphate = 5-phospho-alpha-D-ribose 1-diphosphate + anthranilate [RHEA:11768]
Step 3 of 5: phosphoribosylanthranilate isomerase (EC 5.3.1.24). Genes: trpF (E1B00_00840, A0A5C4RU05)
  N-(5-phospho-beta-D-ribosyl)anthranilate = 1-(2-carboxyphenylamino)-1-deoxy-D-ribulose 5-phosphate [RHEA:21540]
Step 4 of 5: indole-3-glycerol-phosphate synthase (EC 4.1.1.48). Genes: trpC (E1B00_07520, A0A5C4RY24)
  1-(2-carboxyphenylamino)-1-deoxy-D-ribulose 5-phosphate + H(+) = (1S,2R)-1-C-(indol-3-yl)glycerol 3-phosphate + CO2 + H2O [RHEA:23476]
Step 5 of 5: tryptophan synthase (EC 4.2.1.20). Genes: trpA (E1B00_00850, A0A5C4RTT0), trpB (E1B00_00845, A0A5C4RXF4)
  (1S,2R)-1-C-(indol-3-yl)glycerol 3-phosphate + L-serine = D-glyceraldehyde 3-phosphate + L-tryptophan + H2O [RHEA:10532]

Pathway: L-tryptophan biosynthesis (amino-acid biosynthesis) in Arenimonas terrae.
